Pathway: p53 signaling pathway - Molossus molossus (Pallas's mastiff bat)
KEGG pathway mmf04115
Organism: Molossus molossus (Pallas's mastiff bat) (Eukaryotes > Animals > Mammals > Chiroptera)
Projected from a reference pathway through KEGG orthologs, so not all of it need apply to this organism.
Class: Cellular Processes > Cell growth and death

p53 activation is induced by a number of stress signals, including DNA damage, oxidative stress and activated oncogenes. The p53 protein is employed as a transcriptional activator of p53-regulated genes. This results in three major outputs; cell cycle arrest, cellular senescence or apoptosis. Other p53-regulated gene functions communicate with adjacent cells, repair the damaged DNA or set up positive and negative feedback loops that enhance or attenuate the functions of the p53 protein and integrate these stress responses with other signal transduction pathways.

[Interactions and regulation (reference wiring, genes placed by orthology)]
  ATM activates CHEK2 and TP53 by phosphorylation.
  CHEK2 activates TP53 by phosphorylation.
  TP53 activates MDM2.
  TP53 induces expression of CDKN1A, SFN, RPRM, GADD45B/GADD45A/GADD45G, GTSE1, FAS, PIDD1, 118643808 [TNFRSF10A_B], BAX, PMAIP1, TP53I3/EI24, SHISA5, PERP, ZMAT3, SIAH1 group (SIAH1, 118635651 [SIAH1], 118635984 [SIAH1], 118636054 [SIAH1], 118636057 [SIAH1]), IGFBP3, SERPINE1, ADGRB1, CD82, THBS1, SERPINB5, DDB2, RRM2/RRM2B, SESN1/SESN3/SESN2, PTEN, TSC2, STEAP3, MDM2, COP1, RCHY1, CCNG1/CCNG2, PPM1D, TP73, SIVA1, AIFM2 and ZNF385A.
  SFN inhibits the complex of CDK1 + CCNB1/CCNB2.
  CDKN1A inhibits the complex of CDK4/CDK6 + CCND1/CCND2/CCND3 and the complex of CDK2 + CCNE2/CCNE1.
  GADD45B/GADD45A/GADD45G inhibits the complex of CDK1 + CCNB1/CCNB2.
  118643808 [TNFRSF10A_B] acts indirectly on CASP8.
  CASP8 activates CASP3.
  SIVA1 inhibits BCL2L1 and BCL2.
  BCL2 inhibits BAX.
  BCL2L1 inhibits BAX.
  SIAH1 group acts indirectly on 118615920 [CYC]/118620489 [CYC]/118638529 [CYC].
  118615920 [CYC]/118620489 [CYC]/118638529 [CYC] activates CASP9.
  CASP9 activates CASP3.
  IGFBP3 inhibits IGF1.
  ATR activates CHEK1 and TP53 by phosphorylation.
  CHEK1 activates TP53 by phosphorylation.
  118629860 [CDKN2A] inhibits MDM2.
  BBC3 induces expression of TP53.
  BID acts indirectly on 118615920 [CYC]/118620489 [CYC]/118638529 [CYC].
  APAF1 activates CASP9.
  MDM4 activates MDM2.
  MDM4 inhibits TP53.
  PPP1R13L inhibits TP53.

[Genes]
  GADD45B (118615490): growth arrest and DNA damage-inducible protein GADD45 beta [K04402]
  CCNG1 (118615808): cyclin-G1 [K10145]
  118615920: cytochrome c-like [K08738]
  ATR (118616826): serine/threonine-protein kinase ATR isoform X1 [K06640; EC 2.7.11.1]
  ZMAT3 (118617442): zinc finger matrin-type protein 3 isoform X1 [K10137]
  BCL2L1 (118618234): bcl-2-like protein 1 [K04570]
  PMAIP1 (118618593): phorbol-12-myristate-13-acetate-induced protein 1 [K10131]
  SERPINB5 (118618669): serpin B5 [K10139]
  BCL2 (118619009): apoptosis regulator Bcl-2 isoform X1 [K02161]
  CDK6 (118620055): cyclin-dependent kinase 6 [K02091; EC 2.7.11.22]
  IGFBP3 (118620088): insulin-like growth factor-binding protein 3 [K10138]
  118620489: cytochrome c [K08738]
  SESN1 (118620952): sestrin-1 isoform X1 [K10141]
  CCND3 (118621102): G1/S-specific cyclin-D3 isoform X1 [K10152]
  PERP (118621390): TP53 apoptosis effector [K10136]
  CDKN1A (118621843): cyclin-dependent kinase inhibitor 1 [K06625]
  CASP3 (118622705): caspase-3 isoform X1 [K02187; EC 3.4.22.56]
  APAF1 (118623170): apoptotic protease-activating factor 1 isoform X1 [K02084]
  ZNF385A (118623633): zinc finger protein 385A isoform X1 [K26543]
  MDM2 (118623649): E3 ubiquitin-protein ligase Mdm2 isoform X1 [K06643; EC 2.3.2.27]
  IGF1 (118624040): insulin-like growth factor I isoform X1 [K05459]
  CDK4 (118624208): cyclin-dependent kinase 4 isoform X1 [K02089; EC 2.7.11.22]
  CDK2 (118624453): cyclin-dependent kinase 2 isoform X1 [K02206; EC 2.7.11.22]
  CCND2 (118624468): G1/S-specific cyclin-D2 [K10151]
  BID (118624690): BH3-interacting domain death agonist isoform X1 [K04726]
  CASP8 (118625346): caspase-8 [K04398; EC 3.4.22.61]
  RPRM (118625655): protein reprimo [K10128]
  STEAP3 (118625716): metalloreductase STEAP3 isoform X1 [K10142; EC 1.16.1.-]
  SFN (118626275): 14-3-3 protein sigma [K06644]
  CASP9 (118626427): caspase-9 isoform X1 [K04399; EC 3.4.22.62]
  TP73 (118626453): tumor protein p73 isoform X1 [K10148]
  SESN2 (118626857): sestrin-2 [K20394]
  GADD45A (118627118): growth arrest and DNA damage-inducible protein GADD45 alpha [K04402]
  CD82 (118627517): CD82 antigen isoform X1 [K06509]
  DDB2 (118627554): DNA damage-binding protein 2 [K10140]
  CCND1 (118628257): G1/S-specific cyclin-D1 [K04503]
  ATM (118628940): serine-protein kinase ATM isoform X1 [K04728; EC 2.7.11.1]
  SESN3 (118628981): sestrin-3 [K10141]
  RCHY1 (118629552): RING finger and CHY zinc finger domain-containing protein 1 isoform X1 [K10144; EC 2.3.2.27]
  118629860: cyclin-dependent kinase inhibitor 2A [K06621]
  RRM2 (118630511): ribonucleoside-diphosphate reductase subunit M2 [K10808; EC 1.17.4.1]
  TP53I3 (118630836): LOW QUALITY PROTEIN: quinone oxidoreductase PIG3 [K10133; EC 1.6.5.5]
  CCNE2 (118631401): G1/S-specific cyclin-E2 isoform X1 [K06626]
  RRM2B (118631752): ribonucleoside-diphosphate reductase subunit M2 B isoform X1 [K10808; EC 1.17.4.1]
  PTEN (118632142): phosphatidylinositol 3,4,5-trisphosphate 3-phosphatase and dual-specificity protein phosphatase PTEN isoform X1 [K01110; EC 3.1.3.16, 3.1.3.48, 3.1.3.67]
  THBS1 (118632173): thrombospondin-1 [K16857]
  AIFM2 (118632309): ferroptosis suppressor protein 1 [K22745]
  CDK1 (118632413): cyclin-dependent kinase 1 isoform X1 [K02087; EC 2.7.11.22, 2.7.11.23]
  FAS (118632575): tumor necrosis factor receptor superfamily member 6 [K04390]
  SHISA5 (118633350): protein shisa-5 isoform X1 [K10135]
  PPM1D (118634405): protein phosphatase 1D [K10147; EC 3.1.3.16]
  TP53 (118634552): cellular tumor antigen p53 isoform X1 [K04451]
  118635651: E3 ubiquitin-protein ligase Siah1-like [K04506; EC 2.3.2.27]
  118635984: E3 ubiquitin-protein ligase Siah1-like [K04506; EC 2.3.2.27]
  118636054: E3 ubiquitin-protein ligase Siah1-like [K04506; EC 2.3.2.27]
  118636057: E3 ubiquitin-protein ligase Siah1-like [K04506; EC 2.3.2.27]
  SIVA1 (118637502): apoptosis regulatory protein Siva [K22744]
  MDM4 (118637521): protein Mdm4 isoform X1 [K10127]
  COP1 (118637547): E3 ubiquitin-protein ligase COP1 isoform X1 [K10143; EC 2.3.2.27]
  GORAB (118637982): RAB6-interacting golgin isoform X1 [K19748]
  118638529: cytochrome c-like [K08738]
  BBC3 (118638685): bcl-2-binding component 3 [K10132]
  BAX (118638701): apoptosis regulator BAX [K02159]
  PPP1R13L (118638833): relA-associated inhibitor [K27356]
  CCNE1 (118639006): G1/S-specific cyclin-E1 [K06626]
  SIAH1 (118639149): E3 ubiquitin-protein ligase SIAH1 [K04506; EC 2.3.2.27]
  CCNB2 (118639800): G2/mitotic-specific cyclin-B2 isoform X1 [K21770]
  CHEK2 (118639835): serine/threonine-protein kinase Chk2 isoform X1 [K06641; EC 2.7.11.1]
  CHEK1 (118639911): serine/threonine-protein kinase Chk1 [K02216; EC 2.7.11.1]
  EI24 (118640147): etoposide-induced protein 2.4 homolog [K10134]
  GTSE1 (118641162): G2 and S phase-expressed protein 1 [K10129]
  CCNG2 (118641238): cyclin-G2 [K10146]
  CCNB1 (118641687): G2/mitotic-specific cyclin-B1 isoform X1 [K05868]
  TSC2 (118642250): tuberin isoform X1 [K07207]
  SERPINE1 (118642598): plasminogen activator inhibitor 1 isoform X1 [K03982]
  PIDD1 (118643179): p53-induced death domain-containing protein 1 [K10130]
  ADGRB1 (118643314): adhesion G protein-coupled receptor B1 [K04596]
  GADD45G (118643440): growth arrest and DNA damage-inducible protein GADD45 gamma [K04402]
  118643808: LOW QUALITY PROTEIN: tumor necrosis factor receptor superfamily member 10B-like [K04722]

[Related pathways]
  Cell cycle; Apoptosis; Cellular senescence
